Target: Arsk
Organism: Mus musculus (translated from human by orthology)
Identifier: A0A0R4J1N2

Regulation collected from pathway and interaction resources:
Foxp3 (Forkhead box protein P3) regulates transcription of Arsk [HTRIdb; PMID 20554955]